EMBL GEMs Filimonas lacunae DSM 21054: Nucleotide Metabolism
Organism: Filimonas lacunae DSM 21054
3 reactions and 3 genes.
The model file names no subsystems; reactions are grouped by the subsystem or pathway that their identifiers have in BiGG, VMH, KEGG or MetaCyc, so a group may be only a fragment of its pathway.

1. Adenylate kinase (Inorganic triphosphate) (ADK2), EC 2.7.4.3
   AMP + Inorganic triphosphate ⇌ ADP + Diphosphate  (cytosol)
   Genes: WP_076376235.1

2. CTP synthase  NH3 (CTPS1), EC 6.3.4.2
   ATP + Ammonium + UTP → ADP + CTP + 2 H+ + Phosphate  (cytosol)
   Genes: WP_076374564.1

3. 5-Methylcytosine aminohydrolase (MCSNAH), EC 3.5.4.1
   H+ + H2O + 5-Methylcytosine ⇌ Ammonium + Thymine  (cytosol)
   Genes: WP_076377402.1